Tetrahydrofolate interconversion in Bacillus infantis NRRL B-14911

Class: One-carbon metabolism. Proteins placed by automatic annotation (unreviewed entries).

Member: glycine hydroxymethyltransferase (EC 2.1.2.1). Genes: glyA (N288_23760, U5L4E4)
  (6R)-5,10-methylene-5,6,7,8-tetrahydrofolate + glycine + H2O = (6S)-5,6,7,8-tetrahydrofolate + L-serine [RHEA:15481]
Member: formate--tetrahydrofolate ligase (EC 6.3.4.3). Genes: fhs (N288_16490, U5LEV0)
  (6S)-5,6,7,8-tetrahydrofolate + formate + ATP = (6R)-10-formyltetrahydrofolate + ADP + phosphate [RHEA:20221]
Member: methylenetetrahydrofolate dehydrogenase (NADP(+)) (EC 1.5.1.5); methenyltetrahydrofolate cyclohydrolase (EC 3.5.4.9). Genes: folD (N288_15885, U5LEC5)
  (6R)-5,10-methylene-5,6,7,8-tetrahydrofolate + NADP(+) = (6R)-5,10-methenyltetrahydrofolate + NADPH [RHEA:22812]
  (6R)-5,10-methenyltetrahydrofolate + H2O = (6R)-10-formyltetrahydrofolate + H(+) [RHEA:23700]
Other members. Genes: N288_12475 (U5LAE8)
